A KEGG organism pathway
Organism: Sphaerodactylus townsendi (Townsend's least gecko) (Eukaryotes > Animals > Reptiles > Squamata)
Derived from the reference map by orthology, which does not show that the pathway is active here.

Reaction sequence 1
Step 1: D-Glucose 1-phosphate => UDP-glucose. UTP + D-Glucose 1-phosphate <=> Diphosphate + UDP-glucose (R00289, EC 2.7.7.9). Catalysed by UTP--glucose-1-phosphate uridylyltransferase: UGP2 (125435509).
Step 2: UDP-glucose => UDP-glucuronate. UDP-glucose + H2O + 2 NAD+ <=> UDP-glucuronate + 2 NADH + 2 H+ (R00286, EC 1.1.1.22). Catalysed by UDPglucose 6-dehydrogenase: UGDH (125440224).
Step 3: UDP-glucuronate <=> beta-D-Glucuronoside. UDP-glucuronate + ROH <=> UDP + beta-D-Glucuronoside (R01383, EC 2.4.1.17). Catalysed by glucuronosyltransferase: 125434740, 125438052, 125441039.
Step 4: beta-D-Glucuronoside => D-Glucuronate. H2O + beta-D-Glucuronoside <=> D-Glucuronate + Alcohol (R01478, EC 3.2.1.31). Catalysed by beta-glucuronidase: GUSB (125446050); klotho: KL (125431280).
Step 5: D-Glucuronate <=> L-Gulonate. L-Gulonate + NADP+ <=> D-Glucuronate + NADPH + H+ (R01481, EC 1.1.1.2). Catalysed by alcohol dehydrogenase (NADP+): AKR1A1 (125432950).
Step 6: L-Gulonate <=> L-Gulono-1,4-lactone. L-Gulono-1,4-lactone + H2O <=> L-Gulonate (R02933, EC 3.1.1.17). Catalysed by gluconolactonase: 125430702, 125430703, 125431686.
Step 7: L-Gulono-1,4-lactone => Ascorbate. L-Gulono-1,4-lactone + Oxygen <=> L-xylo-Hexulonolactone + Hydrogen peroxide (R03184, EC 1.1.3.8). Catalysed by L-gulonolactone oxidase: 125438811. Then: Ascorbate <=> L-xylo-Hexulonolactone (R00647). Non-enzymatic. Alternatively: L-Gulono-1,4-lactone + Oxygen <=> Ascorbate + Hydrogen peroxide (R10053, EC 1.1.3.8). Catalysed by L-gulonolactone oxidase: 125438811.

Further reactions
* L-Galactose => L-Galactono-1,4-lactone. L-Galactose + NAD+ <=> L-Galactono-1,4-lactone + NADH + H+ (R07675, EC 1.1.1.122). Catalysed by D-threo-aldose 1-dehydrogenase: 125445304.
* UDP-glucuronate => D-Glucuronate. UDP-glucuronate + H2O <=> UDP + D-Glucuronate (R08615, EC 2.4.1.17). Catalysed by glucuronosyltransferase: 125434740, 125438052, 125441039.
* D-Glucuronolactone <=> D-Glucarate. D-Glucuronolactone + NAD+ + 2 H2O <=> D-Glucarate + NADH + H+ (R02957, EC 1.2.1.3). Catalysed by aldehyde dehydrogenase (NAD+): ALDH2 (125442655), ALDH16A1 (125444803), ALDH3A2 (125445736); aldehyde dehydrogenase family 9 member A1: ALDH9A1 (125433300); aldehyde dehydrogenase family 7 member A1: ALDH7A1 (125436582).
* 2,5-Dioxopentanoate <=> 2-Oxoglutarate. 2,5-Dioxopentanoate + NADP+ + H2O <=> 2-Oxoglutarate + NADPH + H+ (R00264, EC 1.2.1.3). Catalysed by aldehyde dehydrogenase (NAD+): ALDH2, ALDH16A1, ALDH3A2.

The pathway described above: Ascorbate and aldarate metabolism - Sphaerodactylus townsendi (Townsend's least gecko)
KEGG pathway stow00053
Class: Metabolism > Carbohydrate metabolism

Modules complete in this genome
* Ascorbate biosynthesis, animals, glucose-1P => ascorbate (M00129)
